Organism: Halothece sp. PCC 7418, genome GCF_000317635.1 (Cyanobacteriota); 1 of 1 orthologous groups of one pathway present.

- Eda, 2-keto-3-deoxy-6-phosphogluconate aldolase (COG0800; EC 4.1.2.14): PCC7418_RS12970 (WP_015226642.1, 214 aa)

Pathway or system: Entner-Doudoroff pathway.
